Organism: Streptococcus sanguinis SK36. Proteins placed by automatic annotation (unreviewed entries).

Sub-pathway: sirohydrochlorin from precorrin-2
Step 1 of 1: precorrin-2 dehydrogenase (EC 1.3.1.76). Genes: SSA_0483 (A3CL76)
  precorrin-2 + NAD(+) = sirohydrochlorin + NADH + 2 H(+) [RHEA:15613]

Pathway: siroheme biosynthesis (porphyrin-containing compound metabolism) in Streptococcus sanguinis SK36.
